Organism: Planotetraspora silvatica. Proteins placed by automatic annotation (unreviewed entries).

Sub-pathway: acetyl-CoA from acetate
Step 1 of 2: acetate kinase (EC 2.7.2.1). Genes: ackA (Psi02_24310, A0A8J3UJA7)
  acetate + ATP = acetyl phosphate + ADP [RHEA:11352]

Pathway: acetyl-CoA biosynthesis (metabolic intermediate biosynthesis) in Planotetraspora silvatica.
